MapMan bin: Protein biosynthesis > ribosome biogenesis > large ribosomal subunit (LSU) > LSU proteome > component RPL37a
Species: Elaeis guineensis
Database: MapMan bin assignment (PLAZA 5.0)
Identifier: 17.1.2.1.40
Parent bin: Protein biosynthesis > ribosome biogenesis > large ribosomal subunit (LSU) > LSU proteome

Genes assigned to this bin (4):
p5.00_sc00002_p0141, p5.00_sc00116_p0056, p5.00_sc00166_p0036, p5.00_sc00169_p0027
